PDGF pathway
Equus caballus pathway, WikiPathways WP2526
This pathway was inferred from Homo sapiens pathway WP2526.gpml (WP2526_r140649) with a 92.0% conversion rate.
Classified as: platelet-derived growth factor signaling pathway; Jak-Stat signaling pathway; cancer

PDGF belongs to the PDGF/VEGF (vascular endothelial growth factor) family, which is characterized by eight strictly conserved cysteine residues with similar spacing in between (Joukov et al., 1997; Heldin and Westermark, 1999). The A-, B-, C-, and D-chain genes of PDGF are localized to the chromosomes 7p22, 22q13, 4q31, and 11q22, respectively, and their expression is independently regulated. Two forms of the PDGF A-chain, containing 196 and 211 amino acid residues resulting from differential splicing of the transcript, are synthesized, dimerized, proteolytically processed in the Nterminus, and secreted from the cell as a ~30 kDa dimer. The PDGF B chain encoding 241 amino acid residues is dimerized, processed by additional proteolysis, and secreted as a 24 kDa dimer. The homodimers PDGF AA, BB, and the heterodimer AB contain three intrachain disulfide bonds.


Proteins on this pathway have targeted assays available via the CPTAC Assay Portal.

Interactions:
- degradation -> Na
- Ca c h a n n e l => [Ca²⁺+]i
- [Ca²⁺+]i -> PLA2G4A
- [Ca²⁺+]i -> [Cell proliferation]
- PLCG1 stimulates PIP2[4',5']
- PIP2[4',5'] => DAG
- PIP2[4',5'] => IP3
- IP3 binds [Ca²⁺+]i
- SRC stimulates VAV2
- SRC stimulates TIAM1
- VAV2 stimulates RAC1
- RAC1 stimulates PAK1
- RAC1 stimulates ARFIP2
- PAK1 -> [Lamellipodia formation]
- [Lamellipodia formation] -> [Cell migration]
- ARFIP2 -> [Lamellipodia formation]
- TIAM1 stimulates RAC1
- GRB2:SOS1:SHC1 complex is linked to HRAS
- HRAS stimulates RAF1
- RAF1 stimulates MAP2K1
- MAP2K1 stimulates MAP3K1
- MAP2K1 stimulates ERK1/2 (MAPK3, MAPK1) (inhibited by cAMP)
- MAP3K1 stimulates MAP2K4
- MAP2K4 stimulates MAPK8
- MAPK8 stimulates JUN [nucleus]
- ERK1/2 (MAPK3, MAPK1) stimulates ELK1 [nucleus]
- PIK3R1 stimulates Na+/H+ e x c h a n g e r
- PIK3R1 stimulates RHOA
- PIK3R1 stimulates [Akt pathway]
- PIK3R1 stimulates VAV1
- PIK3R1 stimulates RAC1
- RHOA -> [Actin, stress fibers and adhesion]
- [Actin, stress fibers and adhesion] -> [Cell migration]
- [Akt pathway] stimulates CHUK
- CHUK stimulates NFKB1
- NFKB1 -> NFKB1 [nucleus]
- VAV1 stimulates CDC42 (LOC100051322)
- CDC42 (LOC100051322) stimulates WASL
- WASL -> [Filopodia formation]
- [Filopodia formation] -> [Cell migration]
- RASA1 stimulates HRAS
- degradation -> H⁺
- Phospholipid (containing arachidonic acid) => Arachidonic acid
- Arachidonic acid -> MT-CO2 (COX2)
- MT-CO2 (COX2) stimulates PGI2
- PGI2 stimulates cAMP
- STAT1 stimulates STAT1
- STAT1 stimulates P; P (STAT3:STAT1 complex)
- P; P (STAT3:STAT1 complex) stimulates P; P (STAT3:STAT1 complex)
- STAT3 stimulates STAT3
- STAT3 stimulates P; P (STAT3:STAT1 complex)
- NFKBIA -> [Degradation]

Also drawn, without a connecting line: P (PTPN11); P (JAK1); PDGFB; PDGFRB; SRF [nucleus]; FOS [nucleus]

Genes and proteins (40): GRB2, STAT1, STAT3, NFKB1, JUN, RASA1, PTPN11, SOS1, RAF1, PDGFRB, MAPK8, SHC1, MAPK3, MAP2K4, PLCG1, PDGFA, MAPK1, MAP3K1, PDGFB, MAP2K1, HRAS, JAK1, COX2, PLA2G4A, ELK1, FOS, SRF, PIK3R1, SRC, TIAM1, VAV2, RAC1, RHOA, ARFIP2, PAK1, VAV1, LOC100051322, WASL, CHUK, NFKBIA

Metabolites: cAMP, DAG, PGI2, IP3, PIP2[4',5'], Ca²⁺, Phospholipid (containing arachidonic acid), [Ca²⁺+]i, Arachidonic acid, H⁺, Na

Linked pathways: Cell proliferation; Filopodia formation; Actin, stress fibers and adhesion; Lamellipodia formation; Cell migration; Akt pathway; Degradation
Notes on components:
- JUN: Synonyms: AP-1, c-Jun
- PTPN11: Synonym: SH-PTP2
- MAPK8: Synonym: JNK1
- MAP2K4: Synonym: JNKK1
- MAP3K1: Synonym: MEKK1
- MAP2K1: Originally: MP2K1 (MEK 1)
- HRAS: Synonyms: H-Ras-1, Ras
- PLA2G4A: Synonym: cPLA2
- FOS: Synonym: c-Fos
- SRC: Synonym: c-Src
- ARFIP2: Synonym: Por1
- NFKBIA: Synonym: IkB alpha
Literature for components:
- P D G F A (PDGFA): PMID 2841963, 2546599, 2557116, 2545232, 1755382, 1661577, 22512244, 21769672, 20657170, 18483217
References:
- Heldin CH (2012) Autocrine PDGF stimulation in malignancies. Ups J Med Sci. PMID 22512244
- Smith CL et al. (2010) PDGF function in diverse neural crest cell populations. Cell Adh Migr. PMID 20657170
- Heldin CH et al. (1988) Structural and functional aspects of platelet-derived growth factor. Br J Cancer. PMID 2841963
- Claesson-Welsh L et al. (1989) Platelet-derived growth factor. Three isoforms that bind to two distinct cell surface receptors. Acta Oncol. PMID 2545232
- Antoniades HN (1991) PDGF: a multifunctional growth factor. Baillieres Clin Endocrinol Metab. PMID 1661577
- Hannink M et al. (1989) Structure and function of platelet-derived growth factor (PDGF) and related proteins. Biochim Biophys Acta. PMID 2546599
- Andrae J et al. (2008) Role of platelet-derived growth factors in physiology and medicine. Genes Dev. PMID 18483217
- Heldin CH et al. (1989) Platelet-derived growth factors: a family of isoforms that bind to two distinct receptors. Br Med Bull. PMID 2557116
- Kawahara RS et al. (1991) PDGF and the small inducible gene (SIG) family: roles in the inflammatory response. Adv Exp Med Biol. PMID 1755382
- Farooqi AA et al. (2011) PDGF: the nuts and bolts of signalling toolbox. Tumour Biol. PMID 21769672